Pathway: ECM-receptor interaction - Perca fluviatilis (European perch)
KEGG pathway pflt04512
Organism: Perca fluviatilis (European perch) (Eukaryotes > Animals > Fishes > other Teleostei)
Projected from a reference pathway through KEGG orthologs, so not all of it need apply to this organism.
Only part of this genome's gene assignments is listed here.
Class: Environmental Information Processing > Signaling molecules and interaction

[Interactions and regulation (reference wiring, genes placed by orthology)]
Key: -> activation, -| inhibition, => induced expression, =| repressed expression, --- binding, -+- dissociation, ..> indirect effect, -/- lost interaction, ... state change.
col1a1b group (col1a1b, col1a2, col1a1a, col2a1b, col2a1a, col4a5, col6a1, col6a2, col9a3, col9a2, col9a1c, col9a1a, 120547881 [COL9A]) -> the complex of itgb1a/120568299 [ITGB1] + itga1
lamc1 group (lamc1, lamb1b, lamb1a, lama2, lamb2, lamb2l) -> the complex of itgb1a/120568299 [ITGB1] + itga1
col1a1b group -> the complex of itga2.2 + itgb1a/120568299 [ITGB1]
lamc1 group -> the complex of itga2.2 + itgb1a/120568299 [ITGB1]
fn1a -> the complex of itga8 + itgb1a/120568299 [ITGB1]
tnc group (tnc, tnr, tnn, 120545578 [TN]) -> the complex of itga8 + itgb1a/120568299 [ITGB1]
the complex of npnta + frem2a/frem2b/frem1a + fras1 -> the complex of itga8 + itgb1a/120568299 [ITGB1]
chad -> the complex of itga2.2 + itgb1a/120568299 [ITGB1]
lamc1 group -> itgb1a/120568299 [ITGB1]
reln -> itgb1a/120568299 [ITGB1]
thbs1b/120549428 [THBS1] -> itgb1a/120568299 [ITGB1]
col1a1b group -> itgb1a/120568299 [ITGB1]
tnc group -> the complex of itga9 + itgb1a/120568299 [ITGB1]
col1a1b group -> the complex of itga9 + itgb1a/120568299 [ITGB1]
lamc1 group -> the complex of itga9 + itgb1a/120568299 [ITGB1]
fn1a -> itgb1a/120568299 [ITGB1]
fn1a -> the complex of itga4 + itgb1a/120568299 [ITGB1]
col1a1b group -> the complex of itga10 + itgb1a/120568299 [ITGB1]
col1a1b group -> the complex of itga11a + itgb1a/120568299 [ITGB1]
fn1a -> itgb1a/120568299 [ITGB1]
fn1a -> itgb6
vwf -> the complex of gp1bb + 120565639 [GP5]
fn1a -> the complex of itga5/120557988 [ITGA5] + itgb1a/120568299 [ITGB1]
lamc1 group -> the complex of itga6a + itgb1a/120568299 [ITGB1]
tnc group -> itgb6
lamc1 group -> the complex of itga7 + itgb1a/120568299 [ITGB1]
fn1a -> itga4
lamc1 group -> the complex of itgb4 + itga6a

[Genes]
vwf (120564362): von Willebrand factor [K03900]
lamc1 (120568518): laminin, gamma 1 [K05635]
lamb1b (120553560): laminin, beta 1 [K05636]
lamb1a (120563690): laminin, beta 1 [K05636]
lama2 (120546426): laminin, alpha 1/2 [K05637]
fn1a (120569753): fibronectin 1 [K05717]
itgb1a (120552311): integrin beta 1 [K05719]
120568299: integrin beta 1 [K05719]
col1a1b (120551189): collagen type I alpha [K06236]
col1a2 (120571573): collagen type I alpha [K06236]
col1a1a (120574258): collagen type I alpha [K06236]
col4a5 (120573095): collagen type IV alpha [K06237]
col6a1 (120568259): collagen type VI alpha [K06238]
col6a2 (120568260): collagen type VI alpha [K06238]
lamb2 (120558429): laminin, beta 2 [K06243]
lamb2l (120559462): laminin, beta 2 [K06243]
chad (120551154): chondroadherin [K06248]
reln (120563516): reelin [K06249; EC 3.4.21.-]
120545578: tenascin [K06252]
tnc (120561343): tenascin [K06252]
tnr (120568138): tenascin [K06252]
tnn (120568913): tenascin [K06252]
hspg2 (120558688): basement membrane-specific heparan sulfate proteoglycan core protein [K06255]
120565639: platelet glycoprotein V [K06260]
gp1bb (120561334): platelet glycoprotein Ib beta chain [K06262]
itga1 (120545235): integrin alpha 1 [K06480]
itga2.2 (120561232): integrin alpha 2 [K06481]
itga4 (120569721): integrin alpha 4 [K06483]
120557988: integrin alpha 5 [K06484]
itga5 (120558514): integrin alpha 5 [K06484]
itga6a (120570620): integrin alpha 6 [K06485]
itgb4 (120551540): integrin beta 4 [K06525]
itga7 (120557649): integrin alpha 7 [K06583]
itga8 (120562976): integrin alpha 8 [K06584]
itga9 (120548103): integrin alpha 9 [K06585]
itga10 (120561871): integrin alpha 10 [K06586]
itga11a (120555465): integrin alpha 11 [K06587]
itgb5 (120569815): integrin beta 5 [K06588]
itgb6 (120555824): integrin beta 6 [K06589]
npnta (120559160): nephronectin [K06824]
120547881: collagen type IX alpha [K08131]
col9a3 (120559273): collagen type IX alpha [K08131]
col9a2 (120571475): collagen type IX alpha [K08131]
col9a1c (120571509): collagen type IX alpha [K08131]
col9a1a (120573260): collagen type IX alpha [K08131]
thbs1b (120546999): thrombospondin 1 [K16857]
120549428: thrombospondin 1 [K16857]
col2a1b (120557426): collagen type II alpha [K19719]
col2a1a (120559624): collagen type II alpha [K19719]
fras1 (120561069): extracelluar matrix protein FRAS1 [K23379]
frem2a (120544649): FRAS1-related extracelluar matrix protein 1/2 [K23380]
frem2b (120546251): FRAS1-related extracelluar matrix protein 1/2 [K23380]
frem1a (120573235): FRAS1-related extracelluar matrix protein 1/2 [K23380]
